A KEGG organism pathway
Organism: Caloranaerobacter azorensis (Prokaryotes > Bacteria > other Bacillota > Caloranaerobacter)
Genes are placed on KEGG's reference pathway by orthology. The organism may not use every step.

Reaction sequence 1 (genes listed for only part of it):
(1) L-Aspartate => 4-Phospho-L-aspartate. ATP + L-Aspartate <=> ADP + 4-Phospho-L-aspartate (R00480, EC 2.7.2.4). Catalysed by aspartate kinase: dapG (G3A45_01735).
(2) 4-Phospho-L-aspartate => L-Aspartate 4-semialdehyde. L-Aspartate 4-semialdehyde + Orthophosphate + NADP+ <=> 4-Phospho-L-aspartate + NADPH + H+ (R02291, EC 1.2.1.11). Catalysed by aspartate-semialdehyde dehydrogenase: G3A45_05300.
(3) L-Aspartate 4-semialdehyde => (2S,4S)-4-Hydroxy-2,3,4,5-tetrahydrodipicolinate. L-Aspartate 4-semialdehyde + Pyruvate <=> (2S,4S)-4-Hydroxy-2,3,4,5-tetrahydrodipicolinate + H2O (R10147, EC 4.3.3.7). Catalysed by 4-hydroxy-tetrahydrodipicolinate synthase: G3A45_05310.
(4) (2S,4S)-4-Hydroxy-2,3,4,5-tetrahydrodipicolinate => 2,3,4,5-Tetrahydrodipicolinate. 2,3,4,5-Tetrahydrodipicolinate + NAD+ + H2O <=> (2S,4S)-4-Hydroxy-2,3,4,5-tetrahydrodipicolinate + NADH + H+ (R04198, EC 1.17.1.8). Catalysed by 4-hydroxy-tetrahydrodipicolinate reductase: G3A45_05315. Alternatively: 2,3,4,5-Tetrahydrodipicolinate + NADP+ + H2O <=> (2S,4S)-4-Hydroxy-2,3,4,5-tetrahydrodipicolinate + NADPH + H+ (R04199, EC 1.17.1.8). Catalysed by 4-hydroxy-tetrahydrodipicolinate reductase: G3A45_05315.
(5) 2,3,4,5-Tetrahydrodipicolinate => N-Succinyl-2-L-amino-6-oxoheptanedioate. Succinyl-CoA + 2,3,4,5-Tetrahydrodipicolinate + H2O <=> CoA + N-Succinyl-2-L-amino-6-oxoheptanedioate (R04365, EC 2.3.1.117). Catalysed by 2,3,4,5-tetrahydropyridine-2,6-dicarboxylate N-succinyltransferase: dapD (G3A45_05320).
(6) N-Succinyl-2-L-amino-6-oxoheptanedioate <=> N-Succinyl-LL-2,6-diaminoheptanedioate. Reaction R04475. No gene is listed for this step.
(7) N-Succinyl-LL-2,6-diaminoheptanedioate => LL-2,6-Diaminoheptanedioate. N-Succinyl-LL-2,6-diaminoheptanedioate + H2O <=> Succinate + LL-2,6-Diaminoheptanedioate (R02734, EC 3.5.1.18). Catalysed by succinyl-diaminopimelate desuccinylase: pepV (G3A45_07970).
(8) LL-2,6-Diaminoheptanedioate <=> meso-2,6-Diaminoheptanedioate (R02735, EC 5.1.1.7). Catalysed by diaminopimelate epimerase: G3A45_02425.
(9) meso-2,6-Diaminoheptanedioate => L-Lysine. Reaction R00451. No gene is listed for this step.

Further reactions:
  2-Oxoadipate <=> L-2-Aminoadipate. L-2-Aminoadipate + 2-Oxoglutarate <=> 2-Oxoadipate + L-Glutamate (R01939, EC 2.6.1.39). Catalysed by 2-aminoadipate transaminase: G3A45_11790.
  meso-2,6-Diaminoheptanedioate => UDP-N-acetylmuramoyl-L-alanyl-gamma-D-glutamyl-meso-2,6-diaminopimelate. ATP + UDP-N-acetylmuramoyl-L-alanyl-D-glutamate + meso-2,6-Diaminoheptanedioate <=> ADP + Orthophosphate + UDP-N-acetylmuramoyl-L-alanyl-gamma-D-glutamyl-meso-2,6-diaminopimelate (R02788, EC 6.3.2.13). Catalysed by UDP-N-acetylmuramoyl-L-alanyl-D-glutamate--2,6-diaminopimelate ligase: G3A45_04890.
  UDP-N-acetylmuramoyl-L-alanyl-gamma-D-glutamyl-meso-2,6-diaminopimelate => UDP-N-acetylmuramoyl-L-alanyl-D-glutamyl-6-carboxy-L-lysyl-D-alanyl-D-alanine. ATP + UDP-N-acetylmuramoyl-L-alanyl-gamma-D-glutamyl-meso-2,6-diaminopimelate + D-Alanyl-D-alanine <=> ADP + Orthophosphate + UDP-N-acetylmuramoyl-L-alanyl-D-glutamyl-6-carboxy-L-lysyl-D-alanyl-D-alanine (R04617, EC 6.3.2.10). Catalysed by UDP-N-acetylmuramoyl-tripeptide--D-alanyl-D-alanine ligase: G3A45_03215.

This pathway is Lysine biosynthesis - Caloranaerobacter azorensis.
KEGG pathway cazo00300
Class: Metabolism > Amino acid metabolism
